D-ribose degradation in Lentilactobacillus senioris DSM 24302 = JCM 17472

Class: Carbohydrate metabolism. Proteins placed by automatic annotation (unreviewed entries).

Sub-pathway: D-ribose 5-phosphate from beta-D-ribopyranose
Step 1 of 2: D-ribose pyranase (EC 5.4.99.62). Genes: rbsD (FC56_GL001156, A0A0R2CSM5)
  beta-D-ribopyranose = beta-D-ribofuranose [RHEA:25432]
Step 2 of 2: ribokinase (EC 2.7.1.15). Genes: rbsK (FC56_GL000042, A0A0R2CQH2)
  D-ribose + ATP = D-ribose 5-phosphate + ADP + H(+) [RHEA:13697]
